Phenylacetate degradation in Chryseobacterium taeanense

Class: Aromatic compound metabolism. Proteins placed by automatic annotation (unreviewed entries).

Member: phenylacetate--CoA ligase (EC 6.2.1.30). Genes: SAMN05421846_10367 (A0A1G8GQL6)
  2-phenylacetate + ATP + CoA = phenylacetyl-CoA + AMP + diphosphate [RHEA:20956]
